Carbon fixation in photosynthetic organisms - Stereum hirsutum
KEGG pathway shs00710
Organism: Stereum hirsutum (Eukaryotes > Fungi > Basidiomycetes > Agaricomycetes)
Projected from a reference pathway through KEGG orthologs, so not all of it need apply to this organism.
Class: Metabolism > Energy metabolism

Reductive pentose phosphate cycle (Calvin cycle) (module M00165, partly present)
1) CO2 + D-Ribulose 1,5-bisphosphate => 3-Phospho-D-glycerate. Reaction R00024. No gene is listed for this step.
2) 3-Phospho-D-glycerate => 3-Phospho-D-glyceroyl phosphate. ATP + 3-Phospho-D-glycerate <=> ADP + 3-Phospho-D-glyceroyl phosphate (R01512, EC 2.7.2.3). Catalysed by phosphoglycerate kinase: STEHIDRAFT_52104.
3) 3-Phospho-D-glyceroyl phosphate => D-Glyceraldehyde 3-phosphate. D-Glyceraldehyde 3-phosphate + Orthophosphate + NAD+ <=> 3-Phospho-D-glyceroyl phosphate + NADH + H+ (R01061, EC 1.2.1.12). Catalysed by glyceraldehyde 3-phosphate dehydrogenase (phosphorylating): STEHIDRAFT_105784.
4) D-Glyceraldehyde 3-phosphate <=> Glycerone phosphate (R01015, EC 5.3.1.1). Catalysed by triosephosphate isomerase (TIM): STEHIDRAFT_100653.
5) D-Glyceraldehyde 3-phosphate + Glycerone phosphate => D-Fructose 1,6-bisphosphate. D-Fructose 1,6-bisphosphate <=> Glycerone phosphate + D-Glyceraldehyde 3-phosphate (R01068, EC 4.1.2.13). Catalysed by fructose-bisphosphate aldolase, class I: STEHIDRAFT_58340; fructose-bisphosphate aldolase, class II: STEHIDRAFT_131721, STEHIDRAFT_168130.
6) D-Fructose 1,6-bisphosphate => D-Fructose 6-phosphate. D-Fructose 1,6-bisphosphate + H2O <=> D-Fructose 6-phosphate + Orthophosphate (R00762, EC 3.1.3.11). Catalysed by fructose-1,6-bisphosphatase I: STEHIDRAFT_74486.
7) D-Fructose 6-phosphate + D-Glyceraldehyde 3-phosphate <=> D-Erythrose 4-phosphate + D-Xylulose 5-phosphate (R01067, EC 2.2.1.1). Catalysed by transketolase: STEHIDRAFT_75260.
8) D-Erythrose 4-phosphate + Glycerone phosphate => Sedoheptulose 1,7-bisphosphate. Sedoheptulose 1,7-bisphosphate <=> Glycerone phosphate + D-Erythrose 4-phosphate (R01829, EC 4.1.2.13). Catalysed by fructose-bisphosphate aldolase, class I: STEHIDRAFT_58340; fructose-bisphosphate aldolase, class II: STEHIDRAFT_131721, STEHIDRAFT_168130.
9) From the product of step 7: D-Erythrose 4-phosphate + D-Fructose 6-phosphate => Sedoheptulose 7-phosphate + D-Glyceraldehyde 3-phosphate. Sedoheptulose 7-phosphate + D-Glyceraldehyde 3-phosphate <=> D-Erythrose 4-phosphate + D-Fructose 6-phosphate (R08575, EC 2.2.1.2). Catalysed by transaldolase: STEHIDRAFT_167936, STEHIDRAFT_61886, STEHIDRAFT_85624.
10) From the product of step 8: Sedoheptulose 1,7-bisphosphate => Sedoheptulose 7-phosphate. Reaction R01845. No gene is listed for this step.
11) Sedoheptulose 7-phosphate + D-Glyceraldehyde 3-phosphate <=> D-Ribose 5-phosphate + D-Xylulose 5-phosphate (R01641, EC 2.2.1.1). Catalysed by transketolase: STEHIDRAFT_75260.
12) D-Ribose 5-phosphate <=> D-Ribulose 5-phosphate (R01056, EC 5.3.1.6). Catalysed by ribose 5-phosphate isomerase A: STEHIDRAFT_133068; ribose 5-phosphate isomerase B: STEHIDRAFT_98416.
13) From the product of step 11: D-Xylulose 5-phosphate => D-Ribulose 5-phosphate. D-Ribulose 5-phosphate <=> D-Xylulose 5-phosphate (R01529, EC 5.1.3.1). Catalysed by ribulose-phosphate 3-epimerase: STEHIDRAFT_71779.
14) D-Ribulose 5-phosphate => D-Ribulose 1,5-bisphosphate. Reaction R01523. No gene is listed for this step.

C4-dicarboxylic acid cycle, phosphoenolpyruvate carboxykinase type (module M00170, partly present)
1) Phosphoenolpyruvate => Oxaloacetate. Reaction R00345. No gene is listed for this step.
2) Oxaloacetate <=> L-Aspartate. L-Aspartate + 2-Oxoglutarate <=> Oxaloacetate + L-Glutamate (R00355, EC 2.6.1.1). Catalysed by aspartate aminotransferase, cytoplasmic: STEHIDRAFT_166411; aspartate aminotransferase, mitochondrial: STEHIDRAFT_88821.
3) L-Aspartate <=> Oxaloacetate. Reaction R00355 (STEHIDRAFT_166411, STEHIDRAFT_88821), as in step 2 of module M00170.
4) Oxaloacetate => Phosphoenolpyruvate. ATP + Oxaloacetate <=> ADP + Phosphoenolpyruvate + CO2 (R00341, EC 4.1.1.49). Catalysed by phosphoenolpyruvate carboxykinase (ATP): STEHIDRAFT_141321.

Further reactions
- Oxaloacetate => (S)-Malate. (S)-Malate + NAD+ <=> Oxaloacetate + NADH + H+ (R00342, EC 1.1.1.37). Catalysed by malate dehydrogenase: STEHIDRAFT_61502, STEHIDRAFT_80780.
- Pyruvate <=> L-Alanine. L-Alanine + 2-Oxoglutarate <=> Pyruvate + L-Glutamate (R00258, EC 2.6.1.2). Catalysed by alanine transaminase: STEHIDRAFT_55874.
- (S)-Malate <=> Pyruvate + CO2. (S)-Malate + NADP+ <=> Pyruvate + CO2 + NADPH + H+ (R00216, EC 1.1.1.40). Catalysed by malate dehydrogenase (oxaloacetate-decarboxylating)(NADP+): STEHIDRAFT_66625, STEHIDRAFT_71047.
